Organism: Paraburkholderia ribeironis. Proteins placed by automatic annotation (unreviewed entries).

Sub-pathway: S-adenosyl-L-methionine from L-methionine
Step 1 of 1: methionine adenosyltransferase (EC 2.5.1.6). Genes: metK (BN2475_40080, A0A1N7RKP0)
  L-methionine + ATP + H2O = S-adenosyl-L-methionine + phosphate + diphosphate [RHEA:21080]

Pathway: S-adenosyl-L-methionine biosynthesis (amino-acid biosynthesis) in Paraburkholderia ribeironis.
